One subsystem of Gut microbiome atlas model msp_1064, a genome-scale metabolic model of unclassified Veillonellaceae (metagenomic species pangenome msp_1064): 9 reactions.
The model file names no subsystems; reactions are grouped by the subsystem or pathway that their identifiers have in BiGG, VMH, KEGG or MetaCyc, so a group may be only a fragment of its pathway.

- UDP-glucose <-> UDP-galactose in the cytosol. UDPglucose 4-epimerase (EC 5.1.3.2), no gene assigned.
- UDP-glucose + D-Galactose 1-phosphate <-> UDP-galactose + Glucose-1-phosphate in the cytosol. UDPglucose:alpha-D-galactose-1-phosphate uridylyltransferase (EC 2.7.7.12), no gene assigned.
- H2O + Sucrose -> D-Glucose + D-Fructose in the cytosol. alpha-D-Glucoside glucohydrolase (EC 3.2.1.20, 3.2.1.26, 3.2.1.48), no gene assigned.
- ATP + D-Tagatose 6-phosphate -> ADP + D-Tagatose 1,6-biphosphate in the cytosol. ATP:D-tagatose-6-phosphate 1-phosphotransferase (EC 2.7.1.11, 2.7.1.144, 2.7.1.145, 2.7.1.56), no gene assigned.
- ITP + D-Tagatose 6-phosphate <-> IDP + D-Tagatose 1,6-biphosphate in the cytosol. ITP:D-Tagatose 6-phosphate 1-phosphotransferase (EC 2.7.1.11), no gene assigned.
- CTP + D-Tagatose 6-phosphate -> CDP + D-Tagatose 1,6-biphosphate in the cytosol. CTP:D-Tagatose 6-phosphate 1-phosphotransferase (EC 2.7.1.11), no gene assigned.
- UTP + D-Tagatose 6-phosphate -> UDP + D-Tagatose 1,6-biphosphate in the cytosol. UTP:D-Tagatose 6-phosphate 1-phosphotransferase (EC 2.7.1.11), no gene assigned.
- H+ + N-Acetyl-D-chondrosamine + Protein N-pros-phosphohistidine -> N-Acetyl-D-galactosamine 6-phosphate + Protein histidine in the cytosol. Protein-N(pai)-phosphohistidine:N-Acetyl-D-galactosamine (EC 2.7.1.69), no gene assigned.
- H+ + D-Chondrosamine + Protein N-pros-phosphohistidine -> D-Galactosamine 6-phosphate + Protein histidine in the cytosol. Protein-N(pai)-phosphohistidine:D-Galactosamine (EC 2.7.1.69), no gene assigned.

Subsystem: Galactose metabolism